MapMan bin: Photosynthesis > photophosphorylation > chlororespiration > NADH dehydrogenase-like (NDH) complex > assembly and maintenance > Cpn60 chaperonin heterodimer > subunit alpha
Species: Beta vulgaris
Database: MapMan bin assignment (PLAZA 5.0)
Identifier: 1.1.8.1.6.2.1
Parent bin: Photosynthesis > photophosphorylation > chlororespiration > NADH dehydrogenase-like (NDH) complex > assembly and maintenance > Cpn60 chaperonin heterodimer

Genes assigned to this bin (2):
- EL10Ac9g22554
- EL10Ac6g13892
